A KEGG organism pathway
Organism: Treponema denticola (Prokaryotes > Bacteria > Spirochaetota > Treponema)
Derived from the reference map by orthology, which does not show that the pathway is active here.

Genes
  mutS (TDE_2603): DNA mismatch repair protein MutS [K03555]
  TDE_1450: MutS2 family protein [K07456]
  pcrA (TDE_0903): ATP-dependent DNA helicase PcrA [K03657; EC 5.6.2.4]
  TDE_2335: ATP-dependent DNA helicase, UvrD/Rep family [K03657; EC 5.6.2.4]
  xseA (TDE_1017): exodeoxyribonuclease VII, large subunit [K03601; EC 3.1.11.6]
  xseB (TDE_2066): exodeoxyribonuclease VII, small subunit [K03602; EC 3.1.11.6]
  recJ (TDE_2190): single-stranded-DNA-specific exonuclease RecJ [K07462; EC 3.1.-.-]
  ssb (TDE_1677): single-strand binding protein [K03111]
  dnaE (TDE_2786): DNA polymerase III, alpha subunit [K02337; EC 2.7.7.7]
  dnaN (TDE_0231): DNA polymerase III, beta subunit [K02338; EC 2.7.7.7]
  TDE_1971: DNA polymerase III domain protein [K02343; EC 2.7.7.7]
  TDE_2586: DNA polymerase III, gamma and tau subunits, putative [K02343; EC 2.7.7.7]
  TDE_0729: conserved hypothetical protein [K02340; EC 2.7.7.7]
  TDE_1999: DNA polymerase III domain protein [K02342; EC 2.7.7.7]
  ligA (TDE_1538): DNA ligase, NAD-dependent [K01972; EC 6.5.1.2]

This pathway is Mismatch repair - Treponema denticola.
KEGG pathway tde03430
Class: Genetic Information Processing > Replication and repair

DNA mismatch repair (MMR) is a highly conserved biological pathway that plays a key role in maintaining genomic stability. MMR corrects DNA mismatches generated during DNA replication, thereby preventing mutations from becoming permanent in dividing cells. MMR also suppresses homologous recombination and was recently shown to play a role in DNA damage signaling. Defects in MMR are associated with genome-wide instability, predisposition to certain types of cancer including HNPCC, resistance to certain chemotherapeutic agents, and abnormalities in meiosis and sterility in mammalian systems. The Escherichia coli MMR pathway has been extensively studied and is well characterized. In E. coli, the mismatch-activated MutS-MutL-ATP complex licenses MutH to incise the nearest unmethylated GATC sequence. UvrD and an exonuclease generate a gap. This gap is filled by pol III and DNA ligase. The GATC sites are then methylated by Dam. Several human MMR proteins have been identified based on their homology to E. coli MMR proteins. These include human homologs of MutS and MutL. Although E. coli MutS and MutL proteins are homodimers, human MutS and MutL homologs are heterodimers. The role of hemimethylated dGATC sites as a signal for strand discrimination is not conserved from E. coli to human. Human MMR is presumed to be nick-directed in vivo, and is thought to discriminate daughter and template strands using a strand-specific nick.
